Pathway: Protein export - Mesomycoplasma neurolyticum
KEGG pathway mnu03060
Organism: Mesomycoplasma neurolyticum (Prokaryotes > Bacteria > Mycoplasmatota > Mesomycoplasma)
Derived from the reference map by orthology, which does not show that the pathway is active here.
Class: Genetic Information Processing > Folding, sorting and degradation

The protein export is the active transport of proteins from the cytoplasm to the exterior of the cell, or to the periplasmic compartment in Gram-negative bacteria. The sec dependent pathway is the general protein export system that transports newly synthesized proteins into or across the cell membrane. The translocation channel is formed from a conserved trimeric membrane protein complex, called the Sec61/SecY complex. The twin-arginine translocation (Tat) pathway is another protein transport system that transports folded proteins in bacteria, archaea, and chloroplasts. Many Tat systems comprise three functionally different membrane proteins, TatA, TatB, and TatC, but TatA and TatE seem to have overlapping functions, with TatA having by far the more important role.

Genes:
* secA (NCTC10166_00767): preprotein translocase subunit SecA [K03070; EC 7.4.2.8]
* secG (NCTC10166_00124): preprotein translocase subunit SecG [K03075]
* secY (NCTC10166_00729): preprotein translocase subunit SecY [K03076]
* lspA (NCTC10166_00664): signal peptidase II [K03101; EC 3.4.23.36]
* ffh (NCTC10166_00139): signal recognition particle subunit SRP54 [K03106; EC 3.6.5.4]
* ftsY (NCTC10166_00652): fused signal recognition particle receptor [K03110]
* secDF (NCTC10166_00791): SecD/SecF fusion protein [K12257]
